EMBL GEMs Calderihabitans maritimus KKC1: Inorganic Ion Transport and Metabolism
Organism: Calderihabitans maritimus KKC1
27 reactions and 13 genes.
The model file names no subsystems; reactions are grouped by the subsystem or pathway that their identifiers have in BiGG, VMH, KEGG or MetaCyc, so a group may be only a fragment of its pathway.

1. Calcium / sodium antiporter (1:1) (CAt6pp)
   Calcium [cytosol] + Sodium [periplasm] ⇌ Sodium [cytosol] + Calcium [periplasm]
   Genes: WP_088554234.1

2. Chloride transport out via proton antiport (2:1) (periplasm) (CLt3_2pp)
   H+ [cytosol] + 2 Chloride [periplasm] → 2 Chloride [cytosol] + H+ [periplasm]

3. Copper transport in via permease (no H+) (CU2tpp)
   Cu2+ [periplasm] → Cu2+ [cytosol]

4. FMNH2-dependent monooxygenase (FDMO), EC 1.14.14.5
   Reduced FMN + Isethionic acid + O2 → FMN + Glycolaldehyde + H+ + H2O + Sulfite  (cytosol)

5. FMNH2-dependent monooxygenase (methanesulfonate) (FDMO2), EC 1.14.14.5
   Reduced FMN + Methanesulfonate + O2 → Formaldehyde + FMN + H+ + H2O + Sulfite  (cytosol)

6. FMNH2-dependent monooxygenase (ethanesulfonate) (FDMO3)
   Ethanesulfonate + Reduced FMN + O2 → Acetaldehyde + FMN + H+ + H2O + Sulfite  (cytosol)

7. FMNH2-dependent monooxygenase (butanesulfonate) (FDMO4), EC 1.14.14.5
   Butanesulfonate + Reduced FMN + O2 → Butanal + FMN + H+ + H2O + Sulfite  (cytosol)

8. FMNH2-dependent monooxygenase (sulfoacetate) (FDMO6)
   Reduced FMN + O2 + Sulfoacetate → FMN + Glyoxylate + H+ + H2O + Sulfite  (cytosol)

9. Magnesium (Mg+2) ABC transporter (ubtake, periplasm) (MG2uabcpp), EC 3.6.3.2
   ATP [cytosol] + H2O [cytosol] + Magnesium [periplasm] → ADP [cytosol] + H+ [cytosol] + Magnesium [cytosol] + Phosphate [cytosol]
   Genes: WP_088554573.1 or WP_088555279.1

10. Manganese (Mn+2) transport out via proton antiport (periplasm) (MN2t3pp)
   Mn2+ [cytosol] + H+ [periplasm] → H+ [cytosol] + Mn2+ [periplasm]
   Genes: WP_088553990.1

11. Molybdate transport via ABC system (periplasm) (MOBDabcpp), EC 3.6.3.29
   ATP [cytosol] + H2O [cytosol] + Molybdate [periplasm] → ADP [cytosol] + H+ [cytosol] + Molybdate [cytosol] + Phosphate [cytosol]
   Genes: WP_088554953.1 and WP_088554954.1

12. Sodium proton antiporter (H:NA is 2) (periplasm) (NAt3_2pp)
   Sodium [cytosol] + 2 H+ [periplasm] → 2 H+ [cytosol] + Sodium [periplasm]
   Genes: WP_088553862.1

13. Ammonia reversible transport (periplasm) (NH4tpp)
   Ammonium [periplasm] ⇌ Ammonium [cytosol]
   Genes: none (spontaneous)

14. Nitrite transport in via proton symport, reversible (periplasm) (NO2t2rpp)
   H+ [periplasm] + Nitrite [periplasm] ⇌ H+ [cytosol] + Nitrite [cytosol]

15. Sulfate transport via ABC system (periplasm) (SULabcpp), EC 3.6.3.25
   ATP [cytosol] + H2O [cytosol] + Sulfate [periplasm] → ADP [cytosol] + H+ [cytosol] + Phosphate [cytosol] + Sulfate [cytosol]

16. Zinc (Zn+2) ABC transporter, efflux (periplasm) (ZN2abcpp), EC 3.6.3.5
   ATP [cytosol] + H2O [cytosol] + Zinc [cytosol] → ADP [cytosol] + H+ [cytosol] + Phosphate [cytosol] + Zinc [periplasm]
   Genes: WP_088553886.1

17. Zinc (Zn+2) transport out via proton antiport (periplasm) (ZN2t3pp)
   Zinc [cytosol] + H+ [periplasm] → H+ [cytosol] + Zinc [periplasm]
   Genes: WP_088553990.1

18. Cadmium (Cd+2) transport out via proton antiport (periplasm) (CD2t3pp)
   Cadmium [cytosol] + H+ [periplasm] → H+ [cytosol] + Cadmium [periplasm]
   Genes: WP_088553990.1

19. Cadmium (+2) transport in via permease (no H+) (CD2tpp)
   Cadmium [periplasm] → Cadmium [cytosol]

20. Cobalt II transport via ABC system periplasm I (Cobalt2abcppI)
   ATP [cytosol] + H2O [cytosol] + Co2+ [periplasm] → ADP [cytosol] + Co2+ [cytosol] + H+ [cytosol] + Phosphate [cytosol]
   Genes: WP_088554313.1 and WP_088554314.1 and WP_088554315.1

21. Cobalt (Co+2) transport out via proton antiport (periplasm) (COBALT2t3pp)
   Co2+ [cytosol] + H+ [periplasm] → H+ [cytosol] + Co2+ [periplasm]
   Genes: WP_088553990.1

22. Iron (II) transport via ABC system (periplasm) (FE2abcpp)
   ATP [cytosol] + H2O [cytosol] + Fe2+ [periplasm] → ADP [cytosol] + Fe2+ [cytosol] + H+ [cytosol] + Phosphate [cytosol]
   Genes: WP_088554498.1

23. Iron (Fe+2) transport out via proton antiport (periplasm) (FE2t3pp)
   Fe2+ [cytosol] + H+ [periplasm] → H+ [cytosol] + Fe2+ [periplasm]
   Genes: WP_088553990.1

24. Potassium transport in via proton symport (periplasm) (Kt2pp)
   H+ [periplasm] + Potassium [periplasm] → H+ [cytosol] + Potassium [cytosol]
   Genes: WP_088553094.1

25. Potassium transport out via proton antiport (periplasm) (Kt3pp)
   Potassium [cytosol] + H+ [periplasm] → H+ [cytosol] + Potassium [periplasm]
   Genes: WP_088553094.1

26. Nickle (Ni+2) transport out via proton antiport (periplasm) (NI2t3pp)
   Nickel [cytosol] + H+ [periplasm] → H+ [cytosol] + Nickel [periplasm]
   Genes: WP_088553990.1

27. Nickel transport via ABC system (uptake, periplasm) (NI2uabcpp), EC 3.6.3.24
   ATP [cytosol] + H2O [cytosol] + Nickel [periplasm] → ADP [cytosol] + H+ [cytosol] + Nickel [cytosol] + Phosphate [cytosol]
   Genes: WP_088554313.1 and WP_088554314.1 and WP_088554315.1

Genes: WP_088554234.1, WP_088553990.1, WP_088554313.1, WP_088554314.1, WP_088554315.1, WP_088554498.1, WP_088553094.1, WP_088554573.1, WP_088555279.1, WP_088554953.1, WP_088554954.1, WP_088553862.1, WP_088553886.1